Pentose phosphate pathway in Mariniblastus fucicola FC18

Genome GCF_008087665.1 (Planctomycetota); 7 of 8 orthologous groups present.

- Zwf, Glucose-6-phosphate dehydrogenase (COG0364; EC 1.1.1.49): MFFC18_RS07750 (WP_202907563.1, 510 aa)
- Pgl, 6-phosphogluconolactonase (COG0363; EC 3.1.1.31): MFFC18_RS03675 (WP_238381291.1, 254 aa), MFFC18_RS20730 (WP_075083970.1, 647 aa), MFFC18_RS23495 (WP_075082717.1, 246 aa)
- Gnd, 6-phosphogluconate dehydrogenase (COG0362; EC 1.1.1.44): MFFC18_RS07740 (WP_202907562.1, 483 aa)
- Rpe, Ribulose-5-phosphate 3-epimerase (COG0036; EC 5.1.3.1): MFFC18_RS07305 (WP_084417178.1, 236 aa)
- RpiB, Ribose 5-phosphate isomerase B (COG0698; EC 5.3.1.6): MFFC18_RS14385 (WP_075083273.1, 149 aa)
- TktA, Transketolase (COG0021; EC 2.2.1.1): MFFC18_RS10535 (WP_075081515.1, 676 aa)
- TalB, Transaldolase (COG0176; EC 2.2.1.2): MFFC18_RS05110 (WP_075081972.1, 310 aa)
Not found in this genome: RpiA (COG0120)
